One subsystem of EMBL GEMs Flavobacterium degerlachei DSM 15718, a genome-scale metabolic model of Flavobacterium degerlachei DSM 15718: 10 reactions and 7 genes.
The model file names no subsystems; reactions are grouped by the subsystem or pathway that their identifiers have in BiGG, VMH, KEGG or MetaCyc, so a group may be only a fragment of its pathway.

- D-Glucose 6-phosphate + Nicotinamide adenine dinucleotide phosphate <=> 6-phospho-D-glucono-1,5-lactone + H+ + Nicotinamide adenine dinucleotide phosphate - reduced in the cytosol. Glucose 6-phosphate dehydrogenase (EC 1.1.1.49), no gene assigned.
- 6-phospho-D-glucono-1,5-lactone + H2O => 6-Phospho-D-gluconate + H+ in the cytosol. 6-phosphogluconolactonase (EC 3.1.1.31), encoded by WP_091429598.1.
- 6-Phospho-D-gluconate + Nicotinamide adenine dinucleotide phosphate => CO2 + Nicotinamide adenine dinucleotide phosphate - reduced + D-Ribulose 5-phosphate in the cytosol. Phosphogluconate dehydrogenase (EC 1.1.1.44), no gene assigned.
- D-Ribulose 5-phosphate <=> D-Xylulose 5-phosphate in the cytosol. Ribulose 5-phosphate 3-epimerase (EC 5.1.3.1), encoded by WP_091432691.1.
- Alpha-D-Ribose 5-phosphate + D-Xylulose 5-phosphate <=> Glyceraldehyde 3-phosphate + Sedoheptulose 7-phosphate in the cytosol. Transketolase (EC 2.2.1.1), encoded by WP_091435190.1 and WP_091435194.1.
- Glyceraldehyde 3-phosphate + Sedoheptulose 7-phosphate <=> D-Erythrose 4-phosphate + D-Fructose 6-phosphate in the cytosol. Transaldolase (EC 2.2.1.2), encoded by WP_007139044.1.
- Sedoheptulose 1,7-bisphosphate <=> Dihydroxyacetone phosphate + D-Erythrose 4-phosphate in the cytosol. Sedoheptulose 1,7-bisphosphate D-glyceraldehyde-3-phosphate-lyase (EC 4.1.2.13), encoded by WP_091431415.1.
- D-Erythrose 4-phosphate + D-Xylulose 5-phosphate <=> D-Fructose 6-phosphate + Glyceraldehyde 3-phosphate in the cytosol. Transketolase (EC 2.2.1.1), encoded by WP_091435190.1 and WP_091435194.1.
- ATP + Sedoheptulose 7-phosphate => ADP + H+ + Sedoheptulose 1,7-bisphosphate in the cytosol. Phosphofructokinase (s7p) (EC 2.7.1.11), no gene assigned.
- Alpha-D-Ribose 5-phosphate <=> D-Ribulose 5-phosphate in the cytosol. Ribose-5-phosphate isomerase (EC 5.3.1.6), encoded by WP_091428714.1.

Genes: WP_091431415.1, WP_091429598.1, WP_091432691.1, WP_091428714.1, WP_007139044.1, WP_091435190.1, WP_091435194.1

Subsystem: Pentose phosphate pathway